A KEGG organism pathway
Organism: Marinomonas foliarum (Prokaryotes > Bacteria > other Gammaproteobacteria > Marinomonas)
Derived from the reference map by orthology, which does not show that the pathway is active here.

## Reaction sequence 1 (genes listed for only part of it)
1. D-Galactose <=> alpha-D-Galactose (R10619, EC 5.1.3.3). Catalysed by aldose 1-epimerase: JSY38_16750.
2. alpha-D-Galactose => alpha-D-Galactose 1-phosphate. Reaction R01092. No gene is listed for this step.
3. alpha-D-Galactose 1-phosphate + UDP-glucose <=> UDP-alpha-D-galactose + D-Glucose 1-phosphate. Reaction R00955. No gene is listed for this step.
4. UDP-alpha-D-galactose <=> UDP-glucose. UDP-glucose <=> UDP-alpha-D-galactose (R00291, EC 5.1.3.2). Catalysed by UDP-glucose 4-epimerase: galE (JSY38_06540).

## Further reactions
2-Dehydro-3-deoxy-D-galactonate => 2-Dehydro-3-deoxy-6-phospho-D-galactonate. ATP + 2-Dehydro-3-deoxy-D-galactonate <=> ADP + 2-Dehydro-3-deoxy-6-phospho-D-galactonate (R03387, EC 2.7.1.58). Catalysed by 2-dehydro-3-deoxygalactonokinase: JSY38_18010.
2-Dehydro-3-deoxy-6-phospho-D-galactonate => D-Glyceraldehyde 3-phosphate. 2-Dehydro-3-deoxy-6-phospho-D-galactonate <=> Pyruvate + D-Glyceraldehyde 3-phosphate (R01064, EC 4.1.2.21). Catalysed by 2-dehydro-3-deoxyphosphogalactonate aldolase: JSY38_18015.
alpha-D-Glucose <=> alpha-D-Glucose 6-phosphate. ATP + alpha-D-Glucose <=> ADP + alpha-D-Glucose 6-phosphate (R01786, EC 2.7.1.2). Catalysed by glucokinase: glk (JSY38_13475).
Galactan => D-Galactose. Galactan + H2O <=> D-Galactose + Galactan (R01105, EC 3.2.1.23). Catalysed by beta-galactosidase: JSY38_09900.
Sucrose => D-Glucose + D-Fructose. Sucrose + H2O <=> D-Fructose + D-Glucose (R00801, EC 3.2.1.20). Catalysed by alpha-glucosidase: JSY38_08635, JSY38_16655, JSY38_18330.
D-Glucose 1-phosphate <=> UDP-glucose. UTP + D-Glucose 1-phosphate <=> Diphosphate + UDP-glucose (R00289, EC 2.7.7.9). Catalysed by UTP--glucose-1-phosphate uridylyltransferase: galU (JSY38_13850).
D-Glucose 1-phosphate <=> alpha-D-Glucose 6-phosphate (R00959, EC 5.4.2.2). Catalysed by phosphoglucomutase: JSY38_00225.

The pathway described above: Galactose metabolism - Marinomonas foliarum
KEGG pathway mfoi00052
Class: Metabolism > Carbohydrate metabolism
